Malonyl-CoA biosynthesis in Pollutimonas harenae

Class: Lipid metabolism. Proteins placed by automatic annotation (unreviewed entries).

Sub-pathway: malonyl-CoA from acetyl-CoA
Step 1 of 1: biotin carboxylase (EC 6.3.4.14). Genes: accC (H0A62_00585, A0A853H1P9)
  N(6)-biotinyl-L-lysyl-[protein] + hydrogencarbonate + ATP = N(6)-carboxybiotinyl-L-lysyl-[protein] + ADP + phosphate + H(+) [RHEA:13501]
Step 1 of 1: acetyl-CoA carboxytransferase (EC 2.1.3.15). Genes: accD (H0A62_07880, A0A853GR19), accA (H0A62_12635, A0A853H2F0)
  N(6)-carboxybiotinyl-L-lysyl-[protein] + acetyl-CoA = N(6)-biotinyl-L-lysyl-[protein] + malonyl-CoA [RHEA:54728]
